Proteasome - Macrosteles quadrilineatus (aster leafhopper)
KEGG pathway mqu03050
Organism: Macrosteles quadrilineatus (aster leafhopper) (Eukaryotes > Animals > Insects > other Insecta)
Derived from the reference map by orthology, which does not show that the pathway is active here.
Class: Genetic Information Processing > Folding, sorting and degradation

## Genes
128999312: probable 26S proteasome non-ATPase regulatory subunit 3 [K03033]
128999723: probable 26S proteasome non-ATPase regulatory subunit 3 [K03033]
128989758: 26S proteasome non-ATPase regulatory subunit 9-like [K06693]
128991012: 26S proteasome non-ATPase regulatory subunit 9-like [K06693]
128999773: 26S proteasome non-ATPase regulatory subunit 12-like [K03035]
129001129: 26S proteasome non-ATPase regulatory subunit 12-like [K03035]
129001253: 26S proteasome non-ATPase regulatory subunit 12-like [K03035]
Rpn6 (129004137): 26S proteasome non-ATPase regulatory subunit 11 [K03036]
128999936: 26S proteasome non-ATPase regulatory subunit 6-like isoform X1 [K03037]
128999999: 26S proteasome non-ATPase regulatory subunit 6-like isoform X1 [K03037]
Rpn8 (129000893): 26S proteasome non-ATPase regulatory subunit 7 [K03038]
128989907: 26S proteasome non-ATPase regulatory subunit 13-like [K03039]
128990015: 26S proteasome non-ATPase regulatory subunit 13-like [K03039]
Rpn11 (128989615): 26S proteasome non-ATPase regulatory subunit 14 [K03030]
128987485: 26S proteasome non-ATPase regulatory subunit 8-like [K03031]
128988156: 26S proteasome non-ATPase regulatory subunit 8-like [K03031]
128985563: uncharacterized protein LOC128985563 isoform X1 [K10881]
128987021: 26S proteasome complex subunit SEM1-like [K10881]
Rpn10 (129005991): 26S proteasome non-ATPase regulatory subunit 4 isoform X1 [K03029]
Rpn1 (128988663): 26S proteasome non-ATPase regulatory subunit 2 [K03028]
128991422: 26S proteasome non-ATPase regulatory subunit 1-like [K03032]
128991696: 26S proteasome non-ATPase regulatory subunit 1-like [K03032]
128990812: proteasomal ubiquitin receptor ADRM1-like isoform X1 [K06691]
Rpn13 (128990824): proteasomal ubiquitin receptor ADRM1 isoform X1 [K06691]
128988781: 26S proteasome regulatory subunit 7 [K03061]
128990106: 26S proteasome regulatory subunit 7-like [K03061]
Rpt2 (128993003): 26S proteasome regulatory subunit 4 [K03062]
129001996: 26S proteasome regulatory subunit 8 [K03066]
129003871: 26S proteasome regulatory subunit 8 [K03066]
128999313: 26S proteasome regulatory subunit 10B [K03064]
128999650: 26S proteasome regulatory subunit 10B [K03064]
128996313: 26S proteasome regulatory subunit 6A-B [K03065]
128996314: 26S proteasome regulatory subunit 6A-B [K03065]
128986091: 26S proteasome regulatory subunit 6B [K03063]
REG (129002807): proteasome activator complex subunit 3 isoform X1 [K06698]
128986661: proteasome activator complex subunit 4-like [K06699]
128992731: proteasome subunit alpha type-6-like [K02730; EC 3.4.25.1]
Prosalpha2 (128982933): proteasome subunit alpha type-2 [K02726; EC 3.4.25.1]
128996394: proteasome subunit alpha type-4-like [K02728; EC 3.4.25.1]
128996449: proteasome subunit alpha type-4-like [K02728; EC 3.4.25.1]
129000127: proteasome subunit alpha type-7-like [K02731; EC 3.4.25.1]
129004644: proteasome subunit alpha type-7-like [K02731; EC 3.4.25.1]
128996411: proteasome subunit alpha type-5-like [K02729; EC 3.4.25.1]
128996604: proteasome subunit alpha type-5-like [K02729; EC 3.4.25.1]
128985665: proteasome subunit alpha type-1-like [K02725; EC 3.4.25.1]
128986060: proteasome subunit alpha type-1-like [K02725; EC 3.4.25.1]
Prosalpha7 (128987510): proteasome subunit alpha type-3 [K02727; EC 3.4.25.1]
Prosbeta1 (128993742): proteasome subunit beta type-6 [K02738; EC 3.4.25.1]
128999788: proteasome subunit beta type-7-like [K02739; EC 3.4.25.1]
128999843: proteasome subunit beta type-7-like [K02739; EC 3.4.25.1]
Prosbeta3 (128989818): proteasome subunit beta type-3 [K02735; EC 3.4.25.1]
128996750: proteasome subunit beta type-2-like [K02734; EC 3.4.25.1]
Prosbeta5 (128995891): proteasome subunit beta type-5 [K02737; EC 3.4.25.1]
Prosbeta6 (128995348): proteasome subunit beta type-1 [K02732; EC 3.4.25.1]
Prosbeta7 (129001005): proteasome subunit beta type-4 [K02736; EC 3.4.25.1]
PI31 (128990035): proteasome inhibitor PI31 subunit isoform X1 [K06700]
Pomp (128986530): proteasome maturation protein [K11599]
